Pyruvate metabolism in unclassified Bacteroides (metagenomic species pangenome msp_1482)
Subsystem of Gut microbiome atlas model msp_1482, a genome-scale metabolic model of unclassified Bacteroides (metagenomic species pangenome msp_1482). It holds 10 reactions.
The model file names no subsystems; reactions are grouped by the subsystem or pathway that their identifiers have in BiGG, VMH, KEGG or MetaCyc, so a group may be only a fragment of its pathway.

- PPi + AMP + Phosphoenolpyruvate → ATP + Phosphate + Pyruvate + H+ in the cytosol. ATP:pyruvate,orthophosphate phosphotransferase (EC 2.7.9.1), no gene assigned.
- CoA + Pyruvate → Acetyl-CoA + Formate in the cytosol. Acetyl-CoA:formate C-acetyltransferase (EC 2.3.1.54), no gene assigned.
- H2O + Acetyl-CoA → CoA + Acetate + H+ in the cytosol. Acetyl-CoA hydrolase (EC 3.1.2.1), no gene assigned.
- NAD + L-Malate ⇌ NADH + CO2 + Pyruvate in the cytosol. (S)-Malate:NADP+ oxidoreductase(oxaloacetate-decarboxylating) (EC 1.1.1.38, 1.1.1.39, 1.1.1.40, 4.1.1.3), no gene assigned.
- NADP + L-Malate ⇌ NADPH + CO2 + Pyruvate in the cytosol. (S)-Malate:NADP+ oxidoreductase(oxaloacetate-decarboxylating) (EC 1.1.1.38, 1.1.1.39, 1.1.1.40, 4.1.1.3), no gene assigned.
- Oxaloacetate + H+ → CO2 + Pyruvate in the cytosol. Oxaloacetate carboxy-lyase (EC 4.1.1.3), no gene assigned.
- CoA + Acetyl adenylate → AMP + Acetyl-CoA in the cytosol. Acetyl adenylate:CoA ligase (AMP-forming) (EC 6.2.1.1), no gene assigned.
- PPi + Acetyl adenylate → ATP + Acetate + H+ in the cytosol. Acetate:CoA ligase (AMP-forming) (EC 6.2.1.1), no gene assigned.
- H2O + (R)-S-Lactoylglutathione → GSH + H+ + D-Lactate in the cytosol. S-(2-Hydroxyacyl)glutathione hydrolase (EC 3.1.2.6), no gene assigned.
- Phosphoenolpyruvate + NDP → Pyruvate + NTP in the cytosol. NTP:pyruvate O2-phosphotransferase (EC 2.7.1.40), no gene assigned.